L-valine biosynthesis in Anatilimnocola aggregata

Class: Amino-acid biosynthesis. Proteins placed by automatic annotation (unreviewed entries).

Sub-pathway: L-valine from pyruvate
Step 1 of 4: acetolactate synthase (EC 2.2.1.6). Genes: ilvB_2 (ETAA8_18860, A0A517Y998), ilvH (ETAA8_28930, A0A517YCE1)
  2 pyruvate + H(+) = (2S)-2-acetolactate + CO2 [RHEA:25249]
Step 2 of 4: ketol-acid reductoisomerase (NADP(+)) (EC 1.1.1.86); ketol-acid reductoisomerase [NAD(P)(+)] (EC 1.1.1.383). Genes: ilvC (ETAA8_28920, A0A517YC62)
  (2R)-2,3-dihydroxy-3-methylbutanoate + NADP(+) = (2S)-2-acetolactate + NADPH + H(+) [RHEA:22068]
  (2R,3R)-2,3-dihydroxy-3-methylpentanoate + NADP(+) = (S)-2-ethyl-2-hydroxy-3-oxobutanoate + NADPH + H(+) [RHEA:13493]
Step 3 of 4: dihydroxy-acid dehydratase (EC 4.2.1.9). Genes: ilvD_2 (ETAA8_66900, A0A517YMU4)
  (2R)-2,3-dihydroxy-3-methylbutanoate = 3-methyl-2-oxobutanoate + H2O [RHEA:24809]
  (2R,3R)-2,3-dihydroxy-3-methylpentanoate = (S)-3-methyl-2-oxopentanoate + H2O [RHEA:27694]
Step 4 of 4: branched-chain-amino-acid transaminase (EC 2.6.1.42). Genes: ilvE (ETAA8_30110, A0A517YCF6)
  L-valine + 2-oxoglutarate = 3-methyl-2-oxobutanoate + L-glutamate [RHEA:24813]
  L-leucine + 2-oxoglutarate = 4-methyl-2-oxopentanoate + L-glutamate [RHEA:18321]
  L-isoleucine + 2-oxoglutarate = (S)-3-methyl-2-oxopentanoate + L-glutamate [RHEA:24801]
